# Phytohormone action > gibberellin

Organism: Utricularia gibba
Source: MapMan bin assignment (PLAZA 5.0)

Phytohormone action > gibberellin > biosynthesis (16):
unitig_0.g2746, unitig_0.g2775, unitig_0.g467, unitig_26.g10150, unitig_26.g9823, unitig_37.g12510, unitig_46.g18605, unitig_46.g18776, unitig_5.g30996, unitig_60.g25536, unitig_61.g26257, unitig_747.g21806, unitig_748.g7094, unitig_748.g7130, unitig_748.g8181, unitig_748.g8182

Phytohormone action > gibberellin > perception and signal transduction (8):
unitig_21.g20287, unitig_26.g10153, unitig_61.g26316, unitig_699.g19476, unitig_699.g19538, unitig_748.g7786, unitig_749.g13742, unitig_8.g3994

Phytohormone action > gibberellin > modification and degradation (8):
unitig_27.g25388, unitig_26.g10108, unitig_46.g18299, unitig_92.g28158, unitig_37.g12846, unitig_744.g24684, unitig_749.g13771, unitig_37.g12101

Phytohormone action > gibberellin > transport (1):
unitig_749.g13180

Identifier: 11.6
Parent bin: Phytohormone action
Child terms with annotated genes: Phytohormone action > gibberellin > biosynthesis (16); Phytohormone action > gibberellin > perception and signal transduction (8); Phytohormone action > gibberellin > modification and degradation (8); Phytohormone action > gibberellin > transport (1)
